Organism: Dendrobium catenatum. Proteins placed by automatic annotation (unreviewed entries).

Member: 3-hydroxyisobutyrate dehydrogenase (EC 1.1.1.31). Genes: MA16_Dca011823 (A0A2I0XDB4)
  3-hydroxy-2-methylpropanoate + NAD(+) = 2-methyl-3-oxopropanoate + NADH + H(+) [RHEA:17681]

Pathway: L-valine degradation (amino-acid degradation) in Dendrobium catenatum.
